Fatty acid synthesis in Flavonifractor plautii ERR2221213
Subsystem of AGORA2 Flavonifractor plautii ERR2221213, a genome-scale metabolic model of Flavonifractor plautii ERR2221213, version 2.01. It holds 106 reactions and 22 genes.

1. 3-hydroxyacyl-CoA dehydratase (3-hydroxyisobutyryl-CoA), EC 4.2.1.17
   2-Methylprop-2-enoyl-CoA + H2O -> (S)-3-Hydroxyisobutyryl-CoA  (cytosol)
   Genes: ERR2221213.contigs.RAST.CDS.2474 or ERR2221213.contigs.RAST.CDS.2475 or ERR2221213.contigs.RAST.CDS.659
   MetaNetX MNXR32870

2. 3-hydroxyacyl-CoA ((R)-3-hydroxybutanoyl-CoA), EC 4.2.1.55
   (R)-3-hydroxybutanoyl-CoA(4-) <-> crotonoyl-CoA(4-) + H2O  (cytosol)
   Genes: ERR2221213.contigs.RAST.CDS.3626 or ERR2221213.contigs.RAST.CDS.236 or ERR2221213.contigs.RAST.CDS.147 or ERR2221213.contigs.RAST.CDS.2624
   MetaNetX MNXR154

3. 3-hydroxyacyl-CoA dehydratase (3-hydroxybutanoyl-CoA), EC 4.2.1.17
   (S)-3-hydroxybutanoyl-CoA(4-) <-> crotonoyl-CoA(4-) + H2O  (cytosol)
   Genes: ERR2221213.contigs.RAST.CDS.2475 or ERR2221213.contigs.RAST.CDS.659 or ERR2221213.contigs.RAST.CDS.2474
   MetaNetX MNXR1863

4. 2-Methylprop-2-enoyl-CoA (2-Methylbut-2-enoyl-CoA), EC 4.2.1.17
   2-methylcrotonoyl-CoA(4-) + H2O <-> (2S,3S)-3-hydroxy-2-methylbutanoyl-CoA(4-)  (cytosol)
   Genes: ERR2221213.contigs.RAST.CDS.659 or ERR2221213.contigs.RAST.CDS.2475 or ERR2221213.contigs.RAST.CDS.2474
   MetaNetX MNXR1873

5. 3-hydroxyacyl-CoA dehydrogenase (2-Methylacetoacetyl-CoA), EC 1.1.1.35
   (2S,3S)-3-hydroxy-2-methylbutanoyl-CoA(4-) + NAD+ <-> 2-methylacetoacetyl-CoA(4-) + H+ + NADH  (cytosol)
   Genes: (ERR2221213.contigs.RAST.CDS.237 or ERR2221213.contigs.RAST.CDS.2469 or ERR2221213.contigs.RAST.CDS.498) and unknown gene
   MetaNetX MNXR2909

6. Fatty-Acid- Coenzyme A Ligase (Tetradecanoate), EC 6.2.1.3
   ATP + CoA + tetradecanoate (n-C14:0) -> AMP + Diphosphate + Tetradecanoyl-CoA (n-C14:0CoA)  (cytosol)
   Genes: ERR2221213.contigs.RAST.CDS.1316

7. C160 Fatty Acid Activation, EC 6.2.1.3
   ATP + CoA + Hexadecanoate (n-C16:0) -> AMP + Palmitoyl-CoA (n-C16:0CoA) + Diphosphate  (cytosol)
   Genes: ERR2221213.contigs.RAST.CDS.1316

8. Fatty-Acid- Coenzyme A Ligase (Hexadecenoate)
   ATP + CoA + Hexadecenoate (n-C16:1) <-> AMP + Hexadecenoyl-CoA (n-C16:1CoA) + Diphosphate  (cytosol)
   Genes: ERR2221213.contigs.RAST.CDS.1316
   MetaNetX MNXR99156

9. C180 Fatty Acid Activation, EC 6.2.1.3
   ATP + CoA + octadecanoate (n-C18:0) -> AMP + Diphosphate + Stearoyl-CoA (n-C18:0CoA)  (cytosol)
   Genes: ERR2221213.contigs.RAST.CDS.1316

10. C181 Fatty Acid Activation, EC 6.2.1.3
   ATP + CoA + octadecenoate (n-C18:1) -> AMP + Octadecenoyl-CoA (n-C18:1CoA) + Diphosphate  (cytosol)
   Genes: ERR2221213.contigs.RAST.CDS.1316

11. fatty-acid--CoA ligase (ANTEISO15), EC 6.2.1.3
   ATP + CoA + Fatty acid (Anteiso-C15:0) <-> fa4coa,Anteiso-C15:0 CoA Anteisopentadecanoyl-CoA + AMP + Diphosphate  (cytosol)
   Genes: ERR2221213.contigs.RAST.CDS.1316
   MetaNetX MNXR27602

12. fatty-acid--CoA ligase (ANTEISO17), EC 6.2.1.3
   ATP + CoA + Fatty acid (Anteiso-C17:0) <-> fa12coa,Anteiso-C17:0 CoA Anteisoheptadecanoyl-CoA + AMP + Diphosphate  (cytosol)
   Genes: ERR2221213.contigs.RAST.CDS.1316
   MetaNetX MNXR27605

13. fatty-acid--CoA ligase (ISO14), EC 6.2.1.3
   ATP + CoA + Fatty acid (Iso-C14:0) <-> AMP + fa1coa,Iso-C14:0 CoA Isotetradecanoyl-CoA + Diphosphate  (cytosol)
   Genes: ERR2221213.contigs.RAST.CDS.1316
   MetaNetX MNXR27601

14. fatty-acid--CoA ligase (ISO15), EC 6.2.1.3
   ATP + CoA + Fatty acid (Iso-C15:0) <-> AMP + fa3coa,Iso-C15:0 CoA Isopentadecanoyl-CoA + Diphosphate  (cytosol)
   Genes: ERR2221213.contigs.RAST.CDS.1316
   MetaNetX MNXR27603

15. fatty-acid--CoA ligase (ISO16), EC 6.2.1.3
   ATP + CoA + Fatty acid (iso-C16:0) <-> AMP + fa6coa,Iso-C16:0 CoA Isohexadecanoyl-CoA + Diphosphate  (cytosol)
   Genes: ERR2221213.contigs.RAST.CDS.1316
   MetaNetX MNXR27604

16. fatty-acid--CoA ligase (ISO17), EC 6.2.1.3
   ATP + CoA + Fatty acid (Iso-C17:0) <-> AMP + fa11coa, Iso-C17:0 CoA Isoheptadecanoyl-CoA + Diphosphate  (cytosol)
   Genes: ERR2221213.contigs.RAST.CDS.1316
   MetaNetX MNXR27606

17. 3-hydroxyacyl-CoA dehydrogenase (acetoacetyl-CoA), EC 1.1.1.35
   Acetoacetyl-CoA + H+ + NADH <-> (S)-3-hydroxybutanoyl-CoA(4-) + NAD+  (cytosol)
   Genes: (ERR2221213.contigs.RAST.CDS.498 or ERR2221213.contigs.RAST.CDS.237 or ERR2221213.contigs.RAST.CDS.2469) and unknown gene
   MetaNetX MNXR2899

18. 3-hydroxyacyl-CoA dehydrogenase (3-oxohexanoyl-CoA), EC 1.1.1.35
   3-Oxohexanoyl-CoA + H+ + NADH <-> (S)-3-Hydroxyhexanoyl-CoA + NAD+  (cytosol)
   Genes: unknown gene and (ERR2221213.contigs.RAST.CDS.498 or ERR2221213.contigs.RAST.CDS.2469 or ERR2221213.contigs.RAST.CDS.237)
   MetaNetX MNXR2901

19. 3-hydroxyacyl-CoA dehydrogenase (3-oxooctanoyl-CoA), EC 1.1.1.35
   3-Oxooctanoyl-CoA + H+ + NADH <-> (S)-3-Hydroxyoctanoyl-CoA + NAD+  (cytosol)
   Genes: (ERR2221213.contigs.RAST.CDS.237 or ERR2221213.contigs.RAST.CDS.2469 or ERR2221213.contigs.RAST.CDS.498) and unknown gene
   MetaNetX MNXR2902

20. 3-hydroxyacyl-CoA dehydratase (3-hydroxyoctanoyl-CoA), EC 4.2.1.17
   (S)-3-Hydroxyoctanoyl-CoA <-> H2O + trans-Oct-2-enoyl-CoA  (cytosol)
   Genes: ERR2221213.contigs.RAST.CDS.2474 or ERR2221213.contigs.RAST.CDS.2475 or ERR2221213.contigs.RAST.CDS.659
   MetaNetX MNXR1867

21. 3-hydroxyacyl-CoA dehydrogenase (3-oxodecanoyl-CoA), EC 1.1.1.35
   3-Oxodecanoyl-CoA + H+ + NADH <-> (S)-3-Hydroxydecanoyl-CoA + NAD+  (cytosol)
   Genes: unknown gene and (ERR2221213.contigs.RAST.CDS.498 or ERR2221213.contigs.RAST.CDS.2469 or ERR2221213.contigs.RAST.CDS.237)
   MetaNetX MNXR2903

22. 3-hydroxyacyl-CoA dehydratase (3-hydroxydecanoyl-CoA), EC 4.2.1.17
   (S)-3-Hydroxydecanoyl-CoA <-> trans-Dec-2-enoyl-CoA + H2O  (cytosol)
   Genes: ERR2221213.contigs.RAST.CDS.659 or ERR2221213.contigs.RAST.CDS.2475 or ERR2221213.contigs.RAST.CDS.2474
   MetaNetX MNXR1868

23. 3-hydroxyacyl-CoA dehydrogenase (3-oxododecanoyl-CoA), EC 1.1.1.35
   3-Oxododecanoyl-CoA + H+ + NADH <-> (S)-3-Hydroxydodecanoyl-CoA + NAD+  (cytosol)
   Genes: (ERR2221213.contigs.RAST.CDS.498 or ERR2221213.contigs.RAST.CDS.2469 or ERR2221213.contigs.RAST.CDS.237) and unknown gene
   MetaNetX MNXR2904

24. 3-hydroxyacyl-CoA dehydratase (3-hydroxydodecanoyl-CoA), EC 4.2.1.17
   (S)-3-Hydroxydodecanoyl-CoA <-> trans-Dodec-2-enoyl-CoA + H2O  (cytosol)
   Genes: ERR2221213.contigs.RAST.CDS.2474 or ERR2221213.contigs.RAST.CDS.659 or ERR2221213.contigs.RAST.CDS.2475
   MetaNetX MNXR1869

25. 3-hydroxyacyl-CoA dehydrogenase (3-oxotetradecanoyl-CoA), EC 1.1.1.35
   3-Oxotetradecanoyl-CoA + H+ + NADH <-> (S)-3-Hydroxytetradecanoyl-CoA + NAD+  (cytosol)
   Genes: unknown gene and (ERR2221213.contigs.RAST.CDS.498 or ERR2221213.contigs.RAST.CDS.2469 or ERR2221213.contigs.RAST.CDS.237)
   MetaNetX MNXR2905

26. 3-hydroxyacyl-CoA dehydratase (3-hydroxytetradecanoyl-CoA), EC 4.2.1.17
   (S)-3-Hydroxytetradecanoyl-CoA <-> H2O + trans-Tetradec-2-enoyl-CoA  (cytosol)
   Genes: ERR2221213.contigs.RAST.CDS.659 or ERR2221213.contigs.RAST.CDS.2475 or ERR2221213.contigs.RAST.CDS.2474
   MetaNetX MNXR1870

27. 3-hydroxyacyl-CoA dehydrogenase (3-oxohexadecanoyl-CoA), EC 1.1.1.35
   3-oxopalmitoyl-CoA(4-) + H+ + NADH <-> (S)-3-Hydroxyhexadecanoyl-CoA + NAD+  (cytosol)
   Genes: unknown gene and (ERR2221213.contigs.RAST.CDS.498 or ERR2221213.contigs.RAST.CDS.237 or ERR2221213.contigs.RAST.CDS.2469)
   MetaNetX MNXR2906

28. 3-hydroxyacyl-CoA dehydratase (3-hydroxyhexadecanoyl-CoA), EC 4.2.1.17
   (S)-3-Hydroxyhexadecanoyl-CoA <-> H2O + trans-Hexadec-2-enoyl-CoA  (cytosol)
   Genes: ERR2221213.contigs.RAST.CDS.659 or ERR2221213.contigs.RAST.CDS.2475 or ERR2221213.contigs.RAST.CDS.2474
   MetaNetX MNXR1871

29. 3-hydroxyadipyl-CoA dehydrogenase (NADH), EC 1.1.1.35
   (3S)-3-Hydroxyadipyl-CoA + NAD+ -> H+ + NADH + 3-Oxoadipyl-CoA  (cytosol)
   Genes: unknown gene and (ERR2221213.contigs.RAST.CDS.237 or ERR2221213.contigs.RAST.CDS.2469 or ERR2221213.contigs.RAST.CDS.498)
   MetaNetX MNXR60328

30. 10-methyl-3-hydroxy-dodecanoyl-ACP hydro-lyase, EC 4.2.1.59
   10-methyl-3-hydroxy-dodecanoyl-ACP -> 10-methyl-trans-dodec-2-enoyl-ACP + H2O  (cytosol)
   MetaNetX MNXR27647

31. 10mtddec2eACP[c][e]:nad[c]P+ oxidoreductase (A-specific), EC 1.3.1.10
   10-methyl-trans-dodec-2-enoyl-ACP + H+ + NADPH -> 10-methyl-dodecanoyl-ACP + NADP+  (cytosol)
   MetaNetX MNXR27648

32. 10-methyl-dodecanoyl-ACPmalonyl-[acyl-carrier-protein] C-acyltransferase (decarboxylating), EC 2.3.1.41
   10-methyl-dodecanoyl-ACP + H+ + Malonyl-[acyl-carrier protein] -> 12-methyl-3-oxo-tetra-decanoyl-ACP + acyl carrier protein + CO2  (cytosol)
   Genes: ERR2221213.contigs.RAST.CDS.3969 and ERR2221213.contigs.RAST.CDS.3973
   MetaNetX MNXR47558

33. 12-methyl-3-oxo-tetra-decanoyl-ACPNADP+ oxidoreductase, EC 1.1.1.100
   12-methyl-3-oxo-tetra-decanoyl-ACP + H+ + NADPH <-> 12-methyl-3-hydroxy-tetra-decanoyl-ACP + NADP+  (cytosol)
   Genes: ERR2221213.contigs.RAST.CDS.657 or ERR2221213.contigs.RAST.CDS.1627 or ERR2221213.contigs.RAST.CDS.3695 or ERR2221213.contigs.RAST.CDS.3972 or ERR2221213.contigs.RAST.CDS.1310 or ERR2221213.contigs.RAST.CDS.2223 or ERR2221213.contigs.RAST.CDS.918 or ERR2221213.contigs.RAST.CDS.656 or ERR2221213.contigs.RAST.CDS.672
   MetaNetX MNXR27650

34. 12-methyl-3-hydroxy-tetra-decanoyl-ACP hydro-lyase, EC 4.2.1.59
   12-methyl-3-hydroxy-tetra-decanoyl-ACP -> 12-methyl-trans-tetra-dec-2-enoyl-ACP + H2O  (cytosol)
   MetaNetX MNXR27651

35. 12-methyl-trans-tetra-dec-2-enoyl-ACPNAD+ oxidoreductase (A-specific), EC 1.3.1.9
   12-methyl-trans-tetra-dec-2-enoyl-ACP + H+ + NADH -> 12-methyl-tetra-decanoyl-ACP + NAD+  (cytosol)
   MetaNetX MNXR27711

36. 12-methyl-tetra-decanoyl-ACPmalonyl-[acyl-carrier-protein] C-acyltransferase (decarboxylating), EC 2.3.1.41
   12-methyl-tetra-decanoyl-ACP + H+ + Malonyl-[acyl-carrier protein] -> 14-methyl-3-oxo-hexa-decanoyl-ACP + acyl carrier protein + CO2  (cytosol)
   Genes: ERR2221213.contigs.RAST.CDS.3973 and ERR2221213.contigs.RAST.CDS.3969
   MetaNetX MNXR47559

37. 14-methyl-3-oxo-hexa-decanoyl-ACPNADP+ oxidoreductase, EC 1.1.1.100
   14-methyl-3-oxo-hexa-decanoyl-ACP + H+ + NADPH <-> 14-methyl-3-hydroxy-hexa-decanoyl-ACP + NADP+  (cytosol)
   Genes: ERR2221213.contigs.RAST.CDS.672 or ERR2221213.contigs.RAST.CDS.918 or ERR2221213.contigs.RAST.CDS.656 or ERR2221213.contigs.RAST.CDS.2223 or ERR2221213.contigs.RAST.CDS.1310 or ERR2221213.contigs.RAST.CDS.3972 or ERR2221213.contigs.RAST.CDS.3695 or ERR2221213.contigs.RAST.CDS.1627 or ERR2221213.contigs.RAST.CDS.657
   MetaNetX MNXR27654

38. 14-methyl-3-hydroxy-hexa-decanoyl-ACP hydro-lyase, EC 4.2.1.59
   14-methyl-3-hydroxy-hexa-decanoyl-ACP -> 14-methyl-trans-hexa-dec-2-enoyl-ACP + H2O  (cytosol)
   MetaNetX MNXR27655

39. 14mtpalm2eACP[c][e]:nad[c]P+ oxidoreductase (A-specific), EC 1.3.1.10
   14-methyl-trans-hexa-dec-2-enoyl-ACP + H+ + NADPH -> 14-methyl-hexa-decanoyl-ACP + NADP+  (cytosol)
   MetaNetX MNXR27656

40. Fatty-acyl-ACP synthase (n-C14:0ACP), reversed
   acyl carrier protein + CO2 + H2O + Myristoyl-ACP (n-C14:0ACP) + 2 NADP+ -> Dodecanoyl-ACP (n-C12:0ACP) + 3 H+ + Malonyl-[acyl-carrier protein] + 2 NADPH  (cytosol)
   MetaNetX MNXR55397

41. 3-oxoacyl-[acyl-carrier-protein] synthase (n-C14:0), EC 2.3.1.41
   Dodecanoyl-ACP (n-C12:0ACP) + H+ + Malonyl-[acyl-carrier protein] -> 3-Oxotetradecanoyl-[acyl-carrier protein] + acyl carrier protein + CO2  (cytosol)
   Genes: ERR2221213.contigs.RAST.CDS.3969 and ERR2221213.contigs.RAST.CDS.3973
   MetaNetX MNXR81382

42. 3-oxoacyl-[acyl-carrier-protein] reductase (n-C14:0), EC 1.1.1.100
   3-Oxotetradecanoyl-[acyl-carrier protein] + H+ + NADPH <-> (R)-3-Hydroxytetradecanoyl-[acyl-carrier protein] + NADP+  (cytosol)
   Genes: ERR2221213.contigs.RAST.CDS.657 or ERR2221213.contigs.RAST.CDS.1627 or ERR2221213.contigs.RAST.CDS.1310 or ERR2221213.contigs.RAST.CDS.3972 or ERR2221213.contigs.RAST.CDS.3695 or ERR2221213.contigs.RAST.CDS.918 or ERR2221213.contigs.RAST.CDS.656 or ERR2221213.contigs.RAST.CDS.672 or ERR2221213.contigs.RAST.CDS.2223
   MetaNetX MNXR68185

43. 3-oxoacyl-[acyl-carrier-protein] synthase (n-C10:0), EC 2.3.1.41
   H+ + Malonyl-[acyl-carrier protein] + Octanoyl-ACP (n-C8:0ACP) -> 3-Oxodecanoyl-[acyl-carrier protein] + acyl carrier protein + CO2  (cytosol)
   Genes: ERR2221213.contigs.RAST.CDS.3969 and ERR2221213.contigs.RAST.CDS.3973
   MetaNetX MNXR81380

44. 3-oxoacyl-[acyl-carrier-protein] reductase (n-C10:0), EC 1.1.1.100
   3-Oxodecanoyl-[acyl-carrier protein] + H+ + NADPH <-> (R)-3-Hydroxydecanoyl-[acyl-carrier protein] + NADP+  (cytosol)
   Genes: ERR2221213.contigs.RAST.CDS.672 or ERR2221213.contigs.RAST.CDS.918 or ERR2221213.contigs.RAST.CDS.656 or ERR2221213.contigs.RAST.CDS.2223 or ERR2221213.contigs.RAST.CDS.1310 or ERR2221213.contigs.RAST.CDS.3972 or ERR2221213.contigs.RAST.CDS.3695 or ERR2221213.contigs.RAST.CDS.657 or ERR2221213.contigs.RAST.CDS.1627
   MetaNetX MNXR68183

45. 10-methyl-undecanoyl-ACPmalonyl-[acyl-carrier-protein] C-acyltransferase (decarboxylating), EC 2.3.1.41
   10-methyl-undecanoyl-ACP + H+ + Malonyl-[acyl-carrier protein] -> 12-methyl-3-oxo-tridecanoyl-ACP + acyl carrier protein + CO2  (cytosol)
   Genes: ERR2221213.contigs.RAST.CDS.3973 and ERR2221213.contigs.RAST.CDS.3969
   MetaNetX MNXR47572

46. 12-methyl-3-oxo-tridecanoyl-ACPNADP+ oxidoreductase, EC 1.1.1.100
   12-methyl-3-oxo-tridecanoyl-ACP + H+ + NADPH <-> 12-methyl-3-hydroxy-tridecanoyl-ACP + NADP+  (cytosol)
   Genes: ERR2221213.contigs.RAST.CDS.1627 or ERR2221213.contigs.RAST.CDS.657 or ERR2221213.contigs.RAST.CDS.3695 or ERR2221213.contigs.RAST.CDS.3972 or ERR2221213.contigs.RAST.CDS.1310 or ERR2221213.contigs.RAST.CDS.2223 or ERR2221213.contigs.RAST.CDS.656 or ERR2221213.contigs.RAST.CDS.918 or ERR2221213.contigs.RAST.CDS.672
   MetaNetX MNXR27700

47. 11-methyl-dodecanoyl-ACPmalonyl-[acyl-carrier-protein] C-acyltransferase (decarboxylating), EC 2.3.1.41
   11-methyl-dodecanoyl-ACP + H+ + Malonyl-[acyl-carrier protein] -> 13-methyl-3-oxo-tetra-decanoyl-ACP + acyl carrier protein + CO2  (cytosol)
   Genes: ERR2221213.contigs.RAST.CDS.3973 and ERR2221213.contigs.RAST.CDS.3969
   MetaNetX MNXR47565

48. 13-methyl-3-oxo-tetra-decanoyl-ACPNADP+ oxidoreductase, EC 1.1.1.100
   13-methyl-3-oxo-tetra-decanoyl-ACP + H+ + NADPH <-> 13-methyl-3-hydroxy-tetra-decanoyl-ACP + NADP+  (cytosol)
   Genes: ERR2221213.contigs.RAST.CDS.1627 or ERR2221213.contigs.RAST.CDS.657 or ERR2221213.contigs.RAST.CDS.3695 or ERR2221213.contigs.RAST.CDS.3972 or ERR2221213.contigs.RAST.CDS.1310 or ERR2221213.contigs.RAST.CDS.2223 or ERR2221213.contigs.RAST.CDS.918 or ERR2221213.contigs.RAST.CDS.656 or ERR2221213.contigs.RAST.CDS.672
   MetaNetX MNXR27675

49. 13-methyl-3-hydroxy-tetra-decanoyl-ACP hydro-lyase, EC 4.2.1.59
   13-methyl-3-hydroxy-tetra-decanoyl-ACP -> 13-methyl-trans-tetra-dec-2-enoyl-ACP + H2O  (cytosol)
   MetaNetX MNXR27676

50. 13-methyl-trans-tetra-dec-2-enoyl-ACPNAD+ oxidoreductase (A-specific), EC 1.3.1.9
   13-methyl-trans-tetra-dec-2-enoyl-ACP + H+ + NADH -> 13-methyl-tetra-decanoyl-ACP + NAD+  (cytosol)
   MetaNetX MNXR27717

51. 13-methyl-tetra-decanoyl-ACPmalonyl-[acyl-carrier-protein] C-acyltransferase (decarboxylating), EC 2.3.1.41
   13-methyl-tetra-decanoyl-ACP + H+ + Malonyl-[acyl-carrier protein] -> 15-methyl-3-oxo-hexa-decanoyl-ACP + acyl carrier protein + CO2  (cytosol)
   Genes: ERR2221213.contigs.RAST.CDS.3973 and ERR2221213.contigs.RAST.CDS.3969
   MetaNetX MNXR47566

52. 15-methyl-3-oxo-hexa-decanoyl-ACPNADP+ oxidoreductase, EC 1.1.1.100
   15-methyl-3-oxo-hexa-decanoyl-ACP + H+ + NADPH <-> 15-methyl-3-hydroxy-hexa-decanoyl-ACP + NADP+  (cytosol)
   Genes: ERR2221213.contigs.RAST.CDS.1627 or ERR2221213.contigs.RAST.CDS.657 or ERR2221213.contigs.RAST.CDS.3695 or ERR2221213.contigs.RAST.CDS.3972 or ERR2221213.contigs.RAST.CDS.1310 or ERR2221213.contigs.RAST.CDS.2223 or ERR2221213.contigs.RAST.CDS.918 or ERR2221213.contigs.RAST.CDS.672 or ERR2221213.contigs.RAST.CDS.656
   MetaNetX MNXR27679

53. 15-methyl-3-hydroxy-hexa-decanoyl-ACP hydro-lyase, EC 4.2.1.59
   15-methyl-3-hydroxy-hexa-decanoyl-ACP -> 15-methyl-trans-hexa-dec-2-enoyl-ACP + H2O  (cytosol)
   MetaNetX MNXR27680

54. 15mtpalm2eACP[c][e]:nad[c]P+ oxidoreductase (A-specific), EC 1.3.1.10
   15-methyl-trans-hexa-dec-2-enoyl-ACP + H+ + NADPH -> 15-methyl-hexa-decanoyl-ACP + NADP+  (cytosol)
   MetaNetX MNXR27681

55. 3-oxoacyl-[acyl-carrier-protein] synthase (n-C12:0), EC 2.3.1.41
   Decanoyl-ACP (n-C10:0ACP) + H+ + Malonyl-[acyl-carrier protein] -> 3-Oxododecanoyl-[acyl-carrier protein] + acyl carrier protein + CO2  (cytosol)
   Genes: ERR2221213.contigs.RAST.CDS.3973 and ERR2221213.contigs.RAST.CDS.3969
   MetaNetX MNXR81381

56. 3-oxoacyl-[acyl-carrier-protein] reductase (n-C12:0), EC 1.1.1.100
   3-Oxododecanoyl-[acyl-carrier protein] + H+ + NADPH <-> (R)-3-Hydroxydodecanoyl-[acyl-carrier protein] + NADP+  (cytosol)
   Genes: ERR2221213.contigs.RAST.CDS.1627 or ERR2221213.contigs.RAST.CDS.657 or ERR2221213.contigs.RAST.CDS.3695 or ERR2221213.contigs.RAST.CDS.3972 or ERR2221213.contigs.RAST.CDS.1310 or ERR2221213.contigs.RAST.CDS.2223 or ERR2221213.contigs.RAST.CDS.672 or ERR2221213.contigs.RAST.CDS.918 or ERR2221213.contigs.RAST.CDS.656
   MetaNetX MNXR68184

57. 12-methyl-tridecanoyl-ACPmalonyl-[acyl-carrier-protein] C-acyltransferase (decarboxylating), EC 2.3.1.41
   12-methyl-tridecanoyl-ACP + H+ + Malonyl-[acyl-carrier protein] -> 14-methyl-3-oxo-pentadecanoyl-ACP + acyl carrier protein + CO2  (cytosol)
   Genes: ERR2221213.contigs.RAST.CDS.3973 and ERR2221213.contigs.RAST.CDS.3969
   MetaNetX MNXR47573

58. 14-methyl-3-oxo-pentadecanoyl-ACPNADP+ oxidoreductase, EC 1.1.1.100
   14-methyl-3-oxo-pentadecanoyl-ACP + H+ + NADPH <-> 14-methyl-3-hydroxy-pentadecanoyl-ACP + NADP+  (cytosol)
   Genes: ERR2221213.contigs.RAST.CDS.657 or ERR2221213.contigs.RAST.CDS.1627 or ERR2221213.contigs.RAST.CDS.2223 or ERR2221213.contigs.RAST.CDS.918 or ERR2221213.contigs.RAST.CDS.656 or ERR2221213.contigs.RAST.CDS.672 or ERR2221213.contigs.RAST.CDS.3972 or ERR2221213.contigs.RAST.CDS.3695 or ERR2221213.contigs.RAST.CDS.1310
   MetaNetX MNXR27704

59. 3-oxoacyl-[acyl-carrier-protein] synthase (n-C16:0), EC 2.3.1.41
   H+ + Malonyl-[acyl-carrier protein] + Myristoyl-ACP (n-C14:0ACP) -> 3-Oxohexadecanoyl-[acyl-carrier protein] + acyl carrier protein + CO2  (cytosol)
   Genes: ERR2221213.contigs.RAST.CDS.3973 and ERR2221213.contigs.RAST.CDS.3969
   MetaNetX MNXR81383

60. 3-oxoacyl-[acyl-carrier-protein] reductase (n-C16:0), EC 1.1.1.100
   3-Oxohexadecanoyl-[acyl-carrier protein] + H+ + NADPH <-> R-3-hydroxypalmitoyl-[acyl-carrier protein] + NADP+  (cytosol)
   Genes: ERR2221213.contigs.RAST.CDS.1310 or ERR2221213.contigs.RAST.CDS.3972 or ERR2221213.contigs.RAST.CDS.3695 or ERR2221213.contigs.RAST.CDS.672 or ERR2221213.contigs.RAST.CDS.918 or ERR2221213.contigs.RAST.CDS.656 or ERR2221213.contigs.RAST.CDS.2223 or ERR2221213.contigs.RAST.CDS.657 or ERR2221213.contigs.RAST.CDS.1627
   MetaNetX MNXR68186

61. 3-oxoacyl-[acyl-carrier-protein] synthase (n-C18:0), EC 2.3.1.41
   H+ + Malonyl-[acyl-carrier protein] + Palmitoyl-ACP (n-C16:0ACP) -> 3-Oxooctadecanoyl-[acyl-carrier protein] + acyl carrier protein + CO2  (cytosol)
   Genes: ERR2221213.contigs.RAST.CDS.3969 and ERR2221213.contigs.RAST.CDS.3973
   MetaNetX MNXR79893

62. 3-oxoacyl-[acyl-carrier-protein] reductase (n-C18:0), EC 1.1.1.100
   3-Oxooctadecanoyl-[acyl-carrier protein] + H+ + NADPH <-> (R)-3-Hydroxyoctadecanoyl-[acyl-carrier protein] + NADP+  (cytosol)
   Genes: ERR2221213.contigs.RAST.CDS.657 or ERR2221213.contigs.RAST.CDS.1627 or ERR2221213.contigs.RAST.CDS.3972 or ERR2221213.contigs.RAST.CDS.3695 or ERR2221213.contigs.RAST.CDS.1310 or ERR2221213.contigs.RAST.CDS.2223 or ERR2221213.contigs.RAST.CDS.918 or ERR2221213.contigs.RAST.CDS.672 or ERR2221213.contigs.RAST.CDS.656
   MetaNetX MNXR27735

63. 2-methylpropionyl-ACPmalonyl-[acyl-carrier-protein] C-acyltransferase (decarboxylating), EC 2.3.1.41
   2-methylpropionyl-ACP,isobutyryl-ACP + H+ + Malonyl-[acyl-carrier protein] -> 4-methyl-3-oxo-pentanoyl-ACP + acyl carrier protein + CO2  (cytosol)
   Genes: ERR2221213.contigs.RAST.CDS.3969 and ERR2221213.contigs.RAST.CDS.3973
   MetaNetX MNXR47568

64. 4-methyl-3-oxo-pentanoyl-ACPNADP+ oxidoreductase, EC 1.1.1.100
   4-methyl-3-oxo-pentanoyl-ACP + H+ + NADPH <-> 4-methyl-3-hydroxy-pentanoyl-ACP + NADP+  (cytosol)
   Genes: ERR2221213.contigs.RAST.CDS.657 or ERR2221213.contigs.RAST.CDS.1627 or ERR2221213.contigs.RAST.CDS.3972 or ERR2221213.contigs.RAST.CDS.3695 or ERR2221213.contigs.RAST.CDS.1310 or ERR2221213.contigs.RAST.CDS.2223 or ERR2221213.contigs.RAST.CDS.656 or ERR2221213.contigs.RAST.CDS.918 or ERR2221213.contigs.RAST.CDS.672
   MetaNetX MNXR27684

65. 3-methylbutanoyl-ACPmalonyl-[acyl-carrier-protein] C-acyltransferase (decarboxylating), EC 2.3.1.41
   3-methylbutanoyl-ACP,isovaleryl-ACP + H+ + Malonyl-[acyl-carrier protein] -> 5-methyl-3-oxo-hexanoyl-ACP + acyl carrier protein + CO2  (cytosol)
   Genes: ERR2221213.contigs.RAST.CDS.3969 and ERR2221213.contigs.RAST.CDS.3973
   MetaNetX MNXR47561

66. 5-methyl-3-oxo-hexanoyl-ACPNADP+ oxidoreductase, EC 1.1.1.100
   5-methyl-3-oxo-hexanoyl-ACP + H+ + NADPH <-> 5-methyl-3-hydroxy-hexanoyl-ACP + NADP+  (cytosol)
   Genes: ERR2221213.contigs.RAST.CDS.1627 or ERR2221213.contigs.RAST.CDS.657 or ERR2221213.contigs.RAST.CDS.1310 or ERR2221213.contigs.RAST.CDS.3972 or ERR2221213.contigs.RAST.CDS.3695 or ERR2221213.contigs.RAST.CDS.918 or ERR2221213.contigs.RAST.CDS.656 or ERR2221213.contigs.RAST.CDS.672 or ERR2221213.contigs.RAST.CDS.2223
   MetaNetX MNXR27659

67. 5-methyl-3-hydroxy-hexanoyl-ACP hydro-lyase, EC 4.2.1.59
   5-methyl-3-hydroxy-hexanoyl-ACP -> 5-methyl-trans-hex-2-enoyl-ACP + H2O  (cytosol)
   MetaNetX MNXR27660

68. 5mthex2eACP[c][e]:nad[c]P+ oxidoreductase (A-specific), EC 1.3.1.10
   5-methyl-trans-hex-2-enoyl-ACP + H+ + NADPH -> 5-methyl-hexanoyl-ACP + NADP+  (cytosol)
   MetaNetX MNXR27661

69. 5-methyl-hexanoyl-ACPmalonyl-[acyl-carrier-protein] C-acyltransferase (decarboxylating), EC 2.3.1.41
   5-methyl-hexanoyl-ACP + H+ + Malonyl-[acyl-carrier protein] -> 7-methyl-3-oxo-octanoyl-ACP + acyl carrier protein + CO2  (cytosol)
   Genes: ERR2221213.contigs.RAST.CDS.3973 and ERR2221213.contigs.RAST.CDS.3969
   MetaNetX MNXR47562

70. 7-methyl-3-oxo-octanoyl-ACPNADP+ oxidoreductase, EC 1.1.1.100
   7-methyl-3-oxo-octanoyl-ACP + H+ + NADPH <-> 7-methyl-3-hydroxy-octanoyl-ACP + NADP+  (cytosol)
   Genes: ERR2221213.contigs.RAST.CDS.656 or ERR2221213.contigs.RAST.CDS.918 or ERR2221213.contigs.RAST.CDS.672 or ERR2221213.contigs.RAST.CDS.2223 or ERR2221213.contigs.RAST.CDS.1310 or ERR2221213.contigs.RAST.CDS.3972 or ERR2221213.contigs.RAST.CDS.3695 or ERR2221213.contigs.RAST.CDS.1627 or ERR2221213.contigs.RAST.CDS.657
   MetaNetX MNXR27663

71. 7-methyl-3-hydroxy-octanoyl-ACP hydro-lyase, EC 4.2.1.59
   7-methyl-3-hydroxy-octanoyl-ACP -> 7-methyl-trans-oct-2-enoyl-ACP + H2O  (cytosol)
   MetaNetX MNXR27664

72. 7mtoct2eACP[c][e]:nad[c]P+ oxidoreductase (A-specific), EC 1.3.1.10
   7-methyl-trans-oct-2-enoyl-ACP + H+ + NADPH -> 7-methyl-octanoyl-ACP + NADP+  (cytosol)
   MetaNetX MNXR27665

73. 7-methyl-octanoyl-ACPmalonyl-[acyl-carrier-protein] C-acyltransferase (decarboxylating), EC 2.3.1.41
   7-methyl-octanoyl-ACP + H+ + Malonyl-[acyl-carrier protein] -> 9-methyl-3-oxo-decanoyl-ACP + acyl carrier protein + CO2  (cytosol)
   Genes: ERR2221213.contigs.RAST.CDS.3969 and ERR2221213.contigs.RAST.CDS.3973
   MetaNetX MNXR47563

74. 9-methyl-3-oxo-decanoyl-ACPNADP+ oxidoreductase, EC 1.1.1.100
   9-methyl-3-oxo-decanoyl-ACP + H+ + NADPH <-> 9-methyl-3-hydroxy-decanoyl-ACP + NADP+  (cytosol)
   Genes: ERR2221213.contigs.RAST.CDS.657 or ERR2221213.contigs.RAST.CDS.1627 or ERR2221213.contigs.RAST.CDS.3972 or ERR2221213.contigs.RAST.CDS.3695 or ERR2221213.contigs.RAST.CDS.1310 or ERR2221213.contigs.RAST.CDS.2223 or ERR2221213.contigs.RAST.CDS.672 or ERR2221213.contigs.RAST.CDS.918 or ERR2221213.contigs.RAST.CDS.656
   MetaNetX MNXR27667

75. 9-methyl-3-hydroxy-decanoyl-ACP hydro-lyase, EC 4.2.1.59
   9-methyl-3-hydroxy-decanoyl-ACP -> 9-methyl-trans-dec-2-enoyl-ACP + H2O  (cytosol)
   MetaNetX MNXR27668

76. 9-methyl-trans-dec-2-enoyl-ACPNAD+ oxidoreductase (A-specific), EC 1.3.1.9
   9-methyl-trans-dec-2-enoyl-ACP + H+ + NADH -> 9-methyl-decanoyl-ACP + NAD+  (cytosol)
   MetaNetX MNXR27715

77. 9-methyl-decanoyl-ACPmalonyl-[acyl-carrier-protein] C-acyltransferase (decarboxylating), EC 2.3.1.41
   9-methyl-decanoyl-ACP + H+ + Malonyl-[acyl-carrier protein] -> 11-methyl-3-oxo-dodecanoyl-ACP + acyl carrier protein + CO2  (cytosol)
   Genes: ERR2221213.contigs.RAST.CDS.3973 and ERR2221213.contigs.RAST.CDS.3969
   MetaNetX MNXR47564

78. 11-methyl-3-oxo-dodecanoyl-ACPNADP+ oxidoreductase, EC 1.1.1.100
   11-methyl-3-oxo-dodecanoyl-ACP + H+ + NADPH <-> 11-methyl-3-hydroxy-dodecanoyl-ACP + NADP+  (cytosol)
   Genes: ERR2221213.contigs.RAST.CDS.656 or ERR2221213.contigs.RAST.CDS.918 or ERR2221213.contigs.RAST.CDS.672 or ERR2221213.contigs.RAST.CDS.2223 or ERR2221213.contigs.RAST.CDS.1310 or ERR2221213.contigs.RAST.CDS.3695 or ERR2221213.contigs.RAST.CDS.3972 or ERR2221213.contigs.RAST.CDS.1627 or ERR2221213.contigs.RAST.CDS.657
   MetaNetX MNXR27671

79. 11-methyl-3-hydroxy-dodecanoyl-ACP hydro-lyase, EC 4.2.1.59
   11-methyl-3-hydroxy-dodecanoyl-ACP -> 11-methyl-trans-dodec-2-enoyl-ACP + H2O  (cytosol)
   MetaNetX MNXR27672

80. 11-methyl-trans-dodec-2-enoyl-ACPNAD+ oxidoreductase (A-specific), EC 1.3.1.9
   11-methyl-trans-dodec-2-enoyl-ACP + H+ + NADH -> 11-methyl-dodecanoyl-ACP + NAD+  (cytosol)
   MetaNetX MNXR27716

81. 4-methyl-3-oxo-hexanoyl-ACPmalonyl-[acyl-carrier-protein] C-acyltransferase (decarboxylating), EC 2.3.1.41
   2-methylbutanoyl-ACP,2-methylbutyryl-ACP + H+ + Malonyl-[acyl-carrier protein] -> 4-methyl-3-oxo-hexanoyl-ACP + acyl carrier protein + CO2  (cytosol)
   Genes: ERR2221213.contigs.RAST.CDS.3973 and ERR2221213.contigs.RAST.CDS.3969
   MetaNetX MNXR47554

82. 4-methyl-3-oxo-hexanoyl-ACPNADP+ oxidoreductase, EC 1.1.1.100
   4-methyl-3-oxo-hexanoyl-ACP + H+ + NADPH <-> 4-methyl-3-hydroxy-hexanoyl-ACP + NADP+  (cytosol)
   Genes: ERR2221213.contigs.RAST.CDS.2223 or ERR2221213.contigs.RAST.CDS.656 or ERR2221213.contigs.RAST.CDS.918 or ERR2221213.contigs.RAST.CDS.672 or ERR2221213.contigs.RAST.CDS.3695 or ERR2221213.contigs.RAST.CDS.3972 or ERR2221213.contigs.RAST.CDS.1310 or ERR2221213.contigs.RAST.CDS.1627 or ERR2221213.contigs.RAST.CDS.657
   MetaNetX MNXR27634

83. 4-methyl-3-hydroxy-hexanoyl-ACP hydro-lyase, EC 4.2.1.59
   4-methyl-3-hydroxy-hexanoyl-ACP -> 4-methyl-trans-hex-2-enoyl-ACP + H2O  (cytosol)
   MetaNetX MNXR27635

84. 4mthex2eACP[c][e]:nad[c]P+ oxidoreductase (A-specific), EC 1.3.1.10
   4-methyl-trans-hex-2-enoyl-ACP + H+ + NADPH -> 4-methyl-hexanoyl-ACP + NADP+  (cytosol)
   MetaNetX MNXR27636

85. 4-methyl-hexanoyl-ACPmalonyl-[acyl-carrier-protein] C-acyltransferase (decarboxylating), EC 2.3.1.41
   4-methyl-hexanoyl-ACP + H+ + Malonyl-[acyl-carrier protein] -> 6-methyl-3-oxo-octanoyl-ACP + acyl carrier protein + CO2  (cytosol)
   Genes: ERR2221213.contigs.RAST.CDS.3969 and ERR2221213.contigs.RAST.CDS.3973
   MetaNetX MNXR47555

86. 6-methyl-3-oxo-octanoyl-ACPNADP+ oxidoreductase, EC 1.1.1.100
   6-methyl-3-oxo-octanoyl-ACP + H+ + NADPH <-> 6-methyl-3-hydroxy-octanoyl-ACP + NADP+  (cytosol)
   Genes: ERR2221213.contigs.RAST.CDS.657 or ERR2221213.contigs.RAST.CDS.1627 or ERR2221213.contigs.RAST.CDS.2223 or ERR2221213.contigs.RAST.CDS.656 or ERR2221213.contigs.RAST.CDS.918 or ERR2221213.contigs.RAST.CDS.672 or ERR2221213.contigs.RAST.CDS.3695 or ERR2221213.contigs.RAST.CDS.3972 or ERR2221213.contigs.RAST.CDS.1310
   MetaNetX MNXR27638

87. 6-methyl-3-hydroxy-octanoyl-ACP hydro-lyase, EC 4.2.1.59
   6-methyl-3-hydroxy-octanoyl-ACP -> 6-methyl-trans-oct-2-enoyl-ACP + H2O  (cytosol)
   MetaNetX MNXR27639

88. 6-methyl-trans-oct-2-enoyl-ACPNAD+ oxidoreductase (A-specific), EC 1.3.1.9
   6-methyl-trans-oct-2-enoyl-ACP + H+ + NADH -> 6-methyl-octanoyl-ACP + NAD+  (cytosol)
   MetaNetX MNXR27708

89. 6-methyl-octanoyl-ACPmalonyl-[acyl-carrier-protein] C-acyltransferase (decarboxylating), EC 2.3.1.41
   6-methyl-octanoyl-ACP + H+ + Malonyl-[acyl-carrier protein] -> 8-methyl-3-oxo-decanoyl-ACP + acyl carrier protein + CO2  (cytosol)
   Genes: ERR2221213.contigs.RAST.CDS.3973 and ERR2221213.contigs.RAST.CDS.3969
   MetaNetX MNXR47556

90. 8-methyl-3-oxo-decanoyl-ACPNADP+ oxidoreductase, EC 1.1.1.100
   8-methyl-3-oxo-decanoyl-ACP + H+ + NADPH <-> 8-methyl-3-hydroxy-decanoyl-ACP + NADP+  (cytosol)
   Genes: ERR2221213.contigs.RAST.CDS.657 or ERR2221213.contigs.RAST.CDS.1627 or ERR2221213.contigs.RAST.CDS.3972 or ERR2221213.contigs.RAST.CDS.3695 or ERR2221213.contigs.RAST.CDS.1310 or ERR2221213.contigs.RAST.CDS.2223 or ERR2221213.contigs.RAST.CDS.918 or ERR2221213.contigs.RAST.CDS.656 or ERR2221213.contigs.RAST.CDS.672
   MetaNetX MNXR27642

91. 8-methyl-3-hydroxy-decanoyl-ACP hydro-lyase, EC 4.2.1.59
   8-methyl-3-hydroxy-decanoyl-ACP -> 8-methyl-trans-dec-2-enoyl-ACP + H2O  (cytosol)
   MetaNetX MNXR27643

92. 8-methyl-trans-dec-2-enoyl-ACPNAD+ oxidoreductase (A-specific), EC 1.3.1.9
   8-methyl-trans-dec-2-enoyl-ACP + H+ + NADH -> 8-methyl-decanoyl-ACP + NAD+  (cytosol)
   MetaNetX MNXR27709

93. 8-methyl-decanoyl-ACPmalonyl-[acyl-carrier-protein] C-acyltransferase (decarboxylating), EC 2.3.1.41
   8-methyl-decanoyl-ACP + H+ + Malonyl-[acyl-carrier protein] -> 10-methyl-3-oxo-dodecanoyl-ACP + acyl carrier protein + CO2  (cytosol)
   Genes: ERR2221213.contigs.RAST.CDS.3973 and ERR2221213.contigs.RAST.CDS.3969
   MetaNetX MNXR47557

94. 10-methyl-3-oxo-dodecanoyl-ACPNADP+ oxidoreductase, EC 1.1.1.100
   10-methyl-3-oxo-dodecanoyl-ACP + H+ + NADPH <-> 10-methyl-3-hydroxy-dodecanoyl-ACP + NADP+  (cytosol)
   Genes: ERR2221213.contigs.RAST.CDS.3695 or ERR2221213.contigs.RAST.CDS.3972 or ERR2221213.contigs.RAST.CDS.1310 or ERR2221213.contigs.RAST.CDS.2223 or ERR2221213.contigs.RAST.CDS.918 or ERR2221213.contigs.RAST.CDS.672 or ERR2221213.contigs.RAST.CDS.656 or ERR2221213.contigs.RAST.CDS.657 or ERR2221213.contigs.RAST.CDS.1627
   MetaNetX MNXR27646

95. 4-methyl-pentanoyl-ACPmalonyl-[acyl-carrier-protein] C-acyltransferase (decarboxylating), EC 2.3.1.41
   4-methyl-pentanoyl-ACP + H+ + Malonyl-[acyl-carrier protein] -> 6-methyl-3-oxo-heptanoyl-ACP + acyl carrier protein + CO2  (cytosol)
   Genes: ERR2221213.contigs.RAST.CDS.3969 and ERR2221213.contigs.RAST.CDS.3973
   MetaNetX MNXR47569

96. 6-methyl-3-oxo-heptanoyl-ACPNADP+ oxidoreductase, EC 1.1.1.100
   6-methyl-3-oxo-heptanoyl-ACP + H+ + NADPH <-> 6-methyl-3-hydroxy-heptanoyl-ACP + NADP+  (cytosol)
   Genes: ERR2221213.contigs.RAST.CDS.1627 or ERR2221213.contigs.RAST.CDS.657 or ERR2221213.contigs.RAST.CDS.3972 or ERR2221213.contigs.RAST.CDS.3695 or ERR2221213.contigs.RAST.CDS.1310 or ERR2221213.contigs.RAST.CDS.2223 or ERR2221213.contigs.RAST.CDS.656 or ERR2221213.contigs.RAST.CDS.918 or ERR2221213.contigs.RAST.CDS.672
   MetaNetX MNXR27688

97. 3-oxoacyl-[acyl-carrier-protein] synthase (n-C6:0), EC 2.3.1.41
   Butyryl-ACP (n-C4:0ACP) + H+ + Malonyl-[acyl-carrier protein] -> 3-Oxohexanoyl-[acyl-carrier protein] + acyl carrier protein + CO2  (cytosol)
   Genes: ERR2221213.contigs.RAST.CDS.3969 and ERR2221213.contigs.RAST.CDS.3973
   MetaNetX MNXR81385

98. 3-oxoacyl-[acyl-carrier-protein] reductase (n-C6:0), EC 1.1.1.100
   3-Oxohexanoyl-[acyl-carrier protein] + H+ + NADPH <-> (R)-3-Hydroxyhexanoyl-[acyl-carrier protein] + NADP+  (cytosol)
   Genes: ERR2221213.contigs.RAST.CDS.1627 or ERR2221213.contigs.RAST.CDS.657 or ERR2221213.contigs.RAST.CDS.3972 or ERR2221213.contigs.RAST.CDS.3695 or ERR2221213.contigs.RAST.CDS.1310 or ERR2221213.contigs.RAST.CDS.2223 or ERR2221213.contigs.RAST.CDS.918 or ERR2221213.contigs.RAST.CDS.656 or ERR2221213.contigs.RAST.CDS.672
   MetaNetX MNXR68190

99. 6-methyl-heptanoyl-ACPmalonyl-[acyl-carrier-protein] C-acyltransferase (decarboxylating), EC 2.3.1.41
   6-methyl-heptanoyl-ACP + H+ + Malonyl-[acyl-carrier protein] -> 8-methyl-3-oxo-nonanoyl-ACP + acyl carrier protein + CO2  (cytosol)
   Genes: ERR2221213.contigs.RAST.CDS.3969 and ERR2221213.contigs.RAST.CDS.3973
   MetaNetX MNXR47570

100. 8-methyl-3-oxo-nonanoyl-ACPNADP+ oxidoreductase, EC 1.1.1.100
   8-methyl-3-oxo-nonanoyl-ACP + H+ + NADPH <-> 8-methyl-3-hydroxy-nonanoyl-ACP + NADP+  (cytosol)
   Genes: ERR2221213.contigs.RAST.CDS.657 or ERR2221213.contigs.RAST.CDS.1627 or ERR2221213.contigs.RAST.CDS.2223 or ERR2221213.contigs.RAST.CDS.656 or ERR2221213.contigs.RAST.CDS.918 or ERR2221213.contigs.RAST.CDS.672 or ERR2221213.contigs.RAST.CDS.3972 or ERR2221213.contigs.RAST.CDS.3695 or ERR2221213.contigs.RAST.CDS.1310
   MetaNetX MNXR27692

101. 3-oxoacyl-[acyl-carrier-protein] synthase (n-C8:0), EC 2.3.1.41
   H+ + Hexanoyl-ACP (n-C6:0ACP) + Malonyl-[acyl-carrier protein] -> 3-Oxooctanoyl-[acyl-carrier protein] + acyl carrier protein + CO2  (cytosol)
   Genes: ERR2221213.contigs.RAST.CDS.3969 and ERR2221213.contigs.RAST.CDS.3973
   MetaNetX MNXR81386

102. 3-oxoacyl-[acyl-carrier-protein] reductase (n-C8:0), EC 1.1.1.100
   3-Oxooctanoyl-[acyl-carrier protein] + H+ + NADPH <-> (R)-3-Hydroxyoctanoyl-[acyl-carrier protein] + NADP+  (cytosol)
   Genes: ERR2221213.contigs.RAST.CDS.657 or ERR2221213.contigs.RAST.CDS.1627 or ERR2221213.contigs.RAST.CDS.3695 or ERR2221213.contigs.RAST.CDS.3972 or ERR2221213.contigs.RAST.CDS.1310 or ERR2221213.contigs.RAST.CDS.2223 or ERR2221213.contigs.RAST.CDS.918 or ERR2221213.contigs.RAST.CDS.656 or ERR2221213.contigs.RAST.CDS.672
   MetaNetX MNXR68191

103. 8-methyl-nonanoyl-ACPmalonyl-[acyl-carrier-protein] C-acyltransferase (decarboxylating), EC 2.3.1.41
   8-methyl-nonanoyl-ACP + H+ + Malonyl-[acyl-carrier protein] -> 10-methyl-3-oxo-undecanoyl-ACP + acyl carrier protein + CO2  (cytosol)
   Genes: ERR2221213.contigs.RAST.CDS.3973 and ERR2221213.contigs.RAST.CDS.3969
   MetaNetX MNXR47571

104. 10-methyl-3-oxo-undecanoyl-ACPNADP+ oxidoreductase, EC 1.1.1.100
   10-methyl-3-oxo-undecanoyl-ACP + H+ + NADPH <-> 10-methyl-3-hydroxy-undecanoyl-ACP + NADP+  (cytosol)
   Genes: ERR2221213.contigs.RAST.CDS.657 or ERR2221213.contigs.RAST.CDS.1627 or ERR2221213.contigs.RAST.CDS.918 or ERR2221213.contigs.RAST.CDS.656 or ERR2221213.contigs.RAST.CDS.672 or ERR2221213.contigs.RAST.CDS.2223 or ERR2221213.contigs.RAST.CDS.1310 or ERR2221213.contigs.RAST.CDS.3695 or ERR2221213.contigs.RAST.CDS.3972
   MetaNetX MNXR27696

105. beta-ketoacyl-ACP synthase, EC 2.3.1.41
   Acetyl-ACP + H+ + Malonyl-[acyl-carrier protein] -> acyl carrier protein + Acetoacetyl-ACP + CO2  (cytosol)
   Genes: ERR2221213.contigs.RAST.CDS.3969 and ERR2221213.contigs.RAST.CDS.3973
   MetaNetX MNXR83172

106. 3-oxoacyl-[acyl-carrier-protein] reductase (n-C4:0), EC 1.1.1.100
   Acetoacetyl-ACP + H+ + NADPH <-> (3R)-3-Hydroxyacyl-[acyl-carrier protein] + NADP+  (cytosol)
   Genes: ERR2221213.contigs.RAST.CDS.2223 or ERR2221213.contigs.RAST.CDS.918 or ERR2221213.contigs.RAST.CDS.656 or ERR2221213.contigs.RAST.CDS.672 or ERR2221213.contigs.RAST.CDS.3695 or ERR2221213.contigs.RAST.CDS.3972 or ERR2221213.contigs.RAST.CDS.1310 or ERR2221213.contigs.RAST.CDS.1627 or ERR2221213.contigs.RAST.CDS.657
   MetaNetX MNXR74285

Genes: ERR2221213.contigs.RAST.CDS.672, ERR2221213.contigs.RAST.CDS.918, ERR2221213.contigs.RAST.CDS.656, ERR2221213.contigs.RAST.CDS.2223, ERR2221213.contigs.RAST.CDS.1310, ERR2221213.contigs.RAST.CDS.3972, ERR2221213.contigs.RAST.CDS.3695, ERR2221213.contigs.RAST.CDS.657, ERR2221213.contigs.RAST.CDS.1627, ERR2221213.contigs.RAST.CDS.3969, ERR2221213.contigs.RAST.CDS.3973, ERR2221213.contigs.RAST.CDS.2475, ERR2221213.contigs.RAST.CDS.659, ERR2221213.contigs.RAST.CDS.2474, ERR2221213.contigs.RAST.CDS.3626, ERR2221213.contigs.RAST.CDS.236, ERR2221213.contigs.RAST.CDS.147, ERR2221213.contigs.RAST.CDS.2624, ERR2221213.contigs.RAST.CDS.1316, ERR2221213.contigs.RAST.CDS.498, ERR2221213.contigs.RAST.CDS.237, ERR2221213.contigs.RAST.CDS.2469